Glycolysis in Nitrosomonas oligotropha

Class: Carbohydrate degradation. Proteins placed by automatic annotation (unreviewed entries).

Sub-pathway: D-glyceraldehyde 3-phosphate and glycerone phosphate from D-glucose
Step 2 of 4: glucose-6-phosphate isomerase (EC 5.3.1.9). Genes: pgi (SAMN05216333_11010, A0A1H8PTB8)
  alpha-D-glucose 6-phosphate = beta-D-fructose 6-phosphate [RHEA:11816]
Step 3 of 4: diphosphate--fructose-6-phosphate 1-phosphotransferase (EC 2.7.1.90). Genes: pfp (SAMN05216333_11810, A0A1H8SCG9)
  beta-D-fructose 6-phosphate + diphosphate = beta-D-fructose 1,6-bisphosphate + phosphate + H(+) [RHEA:13613]
Step 4 of 4: fructose-bisphosphate aldolase (EC 4.1.2.13). Genes: SAMN05216333_108122 (A0A1H8P242)
  beta-D-fructose 1,6-bisphosphate = D-glyceraldehyde 3-phosphate + dihydroxyacetone phosphate [RHEA:14729]

Sub-pathway: D-glyceraldehyde 3-phosphate from glycerone phosphate
Step 1 of 1: triose-phosphate isomerase (EC 5.3.1.1). Genes: tpiA (SAMN05216333_112113, A0A1H8QV67)
  D-glyceraldehyde 3-phosphate = dihydroxyacetone phosphate [RHEA:18585]

Sub-pathway: pyruvate from D-glyceraldehyde 3-phosphate
Step 2 of 5: phosphoglycerate kinase (EC 2.7.2.3). Genes: pgk (SAMN05216333_108120, A0A1H8P1T5)
  (2R)-3-phosphoglycerate + ATP = (2R)-3-phospho-glyceroyl phosphate + ADP [RHEA:14801]
Step 3 of 5: phosphoglycerate mutase (2,3-diphosphoglycerate-dependent) (EC 5.4.2.11); phosphoglycerate mutase (2,3-diphosphoglycerate-independent) (EC 5.4.2.12). Genes: gpmA (SAMN05216333_10141, A0A1H8IZ17), gpmA (SAMN05216333_103160, A0A1H8LEP2)
  (2R)-2-phosphoglycerate = (2R)-3-phosphoglycerate [RHEA:15901]
Step 4 of 5: phosphopyruvate hydratase (EC 4.2.1.11). Genes: eno (SAMN05216333_11567, A0A1H8RTS4)
  (2R)-2-phosphoglycerate = phosphoenolpyruvate + H2O [RHEA:10164]
Step 5 of 5: pyruvate kinase (EC 2.7.1.40). Genes: SAMN05216333_108121 (A0A1H8P204)
  pyruvate + ATP = phosphoenolpyruvate + ADP + H(+) [RHEA:18157]
